Organism: Erigeron canadensis
Source: MapMan bin assignment (PLAZA 5.0)

Genes assigned to this bin (1):
- ECA246G0416

MapMan bin: Cell cycle organisation > cell cycle control > cyclin-dependent regulation > cyclin activities > cyclin (CYCJ)
Identifier: 13.1.1.1.6
Parent bin: Cell cycle organisation > cell cycle control > cyclin-dependent regulation > cyclin activities
